One subsystem of AGORA2 Coprobacillus sp 8 2 54BFAA, a genome-scale metabolic model of Coprobacillus sp 8 2 54BFAA, version 2.01: 5 reactions and 9 genes.

1. glutamate racemase, EC 5.1.1.3
   D-Glutamate <-> L-glutamate  (cytosol)
   Genes: HMPREF0978_RS07280 or HMPREF0978_RS04455

2. Glutamine Synthetase, EC 6.3.1.2
   ATP + L-glutamate + Ammonium -> ADP + L-glutamine + H+ + phosphate  (cytosol)
   Genes: HMPREF0978_RS11320

3. glutaminase, EC 1.4.1.13, 1.4.7.1, 3.5.1.2, 3.5.1.38, 4.3.3.6, 6.3.4.2, 6.3.5.2, 6.3.5.4, 6.3.5.5
   L-glutamine + H2O -> L-glutamate + Ammonium  (cytosol)
   Genes: HMPREF0978_RS02390

4. glutamate dehydrogenase (NADP), EC 1.4.1.4
   L-glutamate + H2O + NADP+ <-> 2-Oxoglutarate + H+ + NADPH + Ammonium  (cytosol)
   Genes: HMPREF0978_RS04830

5. L-Glutamate:NADP+ oxidoreductase (transaminating), EC 1.4.1.13
   2 L-glutamate + NADP+ <-> 2-Oxoglutarate + L-glutamine + H+ + NADPH  (cytosol)
   Genes: (HMPREF0978_RS17675 or HMPREF0978_RS16505) and (HMPREF0978_RS17495 or HMPREF0978_RS17670)

Subsystem: Glutamate metabolism